Pathway: Sulfur metabolism - Roseomonas fluvialis
KEGG pathway rfl00920
Organism: Roseomonas fluvialis (Prokaryotes > Bacteria > Alphaproteobacteria > Roseomonas)
Projected from a reference pathway through KEGG orthologs, so not all of it need apply to this organism.
Only part of this genome's gene assignments is listed here.
Class: Metabolism > Energy metabolism

[Assimilatory sulfate reduction, sulfate => H2S (module M00176, complete in this genome)]
Step 1: Sulfate <=> Adenylyl sulfate. ATP + Sulfate <=> Diphosphate + Adenylyl sulfate (R00529, EC 2.7.7.4). Catalysed by bifunctional enzyme CysN/CysC: Rmf_17960; sulfate adenylyltransferase subunit 2: cysD (Rmf_17970).
Step 2: Adenylyl sulfate => 3'-Phosphoadenylyl sulfate. ATP + Adenylyl sulfate <=> ADP + 3'-Phosphoadenylyl sulfate (R00509, EC 2.7.1.25). Catalysed by bifunctional enzyme CysN/CysC: Rmf_17960.
Step 3: 3'-Phosphoadenylyl sulfate => Sulfite. Thioredoxin + 3'-Phosphoadenylyl sulfate <=> Thioredoxin disulfide + Sulfite + Adenosine 3',5'-bisphosphate (R02021, EC 1.8.4.8). Catalysed by phosphoadenosine phosphosulfate reductase: cysH (Rmf_04550).
Step 4: Sulfite <=> Hydrogen sulfide. Hydrogen sulfide + 6 Oxidized ferredoxin + 3 H2O <=> Sulfite + 6 Reduced ferredoxin + 6 H+ (R00859, EC 1.8.7.1). Catalysed by sulfite reductase (ferredoxin): Rmf_04710.

[Cysteine biosynthesis, serine => cysteine (module M00021, complete in this genome)]
Step 1: L-Serine => O-Acetyl-L-serine. L-Serine + Acetyl-CoA <=> O-Acetyl-L-serine + CoA (R00586, EC 2.3.1.30). Catalysed by serine O-acetyltransferase: Rmf_11450.
Step 2: O-Acetyl-L-serine + Hydrogen sulfide => L-Cysteine. O-Acetyl-L-serine + Hydrogen sulfide <=> L-Cysteine + Acetate (R00897, EC 2.5.1.47). Catalysed by cysteine synthase: Rmf_04670, Rmf_11440.

[Dimethylsulfoniopropionate (DMSP) degradation, demethylation pathway, DMSP => methanethiol (module M00990, partly present)]
Step 1: S,S-Dimethyl-beta-propiothetin => 3-(Methylthio)propanoate. Reaction R10333.
Step 2: 3-(Methylthio)propanoate => 3-(Methylthio)propanoyl-CoA. ATP + 3-(Methylthio)propanoate + CoA <=> AMP + Diphosphate + 3-(Methylthio)propanoyl-CoA (R10820, EC 6.2.1.44). Catalysed by 3-(methylthio)propionyl---CoA ligase: Rmf_12060.
Step 3: 3-(Methylthio)propanoyl-CoA => 3-(Methylthio)acryloyl-CoA. 3-(Methylthio)propanoyl-CoA + Acceptor <=> 3-(Methylthio)acryloyl-CoA + Reduced acceptor (R11130, EC 1.3.99.41). Catalysed by 3-(methylsulfanyl)propanoyl-CoA dehydrogenase: Rmf_41700.
Step 4: 3-(Methylthio)acryloyl-CoA => Methanethiol + Acetaldehyde. Reaction R10936.

[Further reactions]
Thiosulfate => Sulfate. Thiosulfate + 5 H2O + 8 Ferricytochrome c <=> 2 Sulfate + 8 Ferrocytochrome c + 10 H+ (R10151). Catalysed by L-cysteine S-thiosulfotransferase: Rmf_11990; L-cysteine S-thiosulfotransferase: Rmf_11960.
Hydrogen sulfide => Sulfur. Hydrogen sulfide + 2 Ferricytochrome c <=> Sulfur + 2 Ferrocytochrome c + 2 H+ (R09499, EC 1.8.2.3). Catalysed by sulfide dehydrogenase [flavocytochrome c] flavoprotein chain: fccB-2 (Rmf_45200); cytochrome subunit of sulfide dehydrogenase: Rmf_45190.
3'-Phosphoadenylyl sulfate => Adenylyl sulfate. 3'-Phosphoadenylyl sulfate + H2O <=> Adenylyl sulfate + Orthophosphate (R00508, EC 3.1.3.7). Catalysed by 3'(2'), 5'-bisphosphate nucleotidase: Rmf_17980, Rmf_37640.
O-Succinyl-L-homoserine + Hydrogen sulfide => Succinate + L-Homocysteine. O-Succinyl-L-homoserine + Hydrogen sulfide <=> L-Homocysteine + Succinate (R01288, EC 2.5.1.-). Catalysed by O-succinylhomoserine sulfhydrylase: metZ (Rmf_47600).
Sulfite => Sulfate. Sulfite + Quinone + H2O <=> Sulfate + Hydroquinone (R11487, EC 1.8.5.6). Catalysed by sulfite dehydrogenase (quinone) subunit SoeA: Rmf_19570; sulfite dehydrogenase (quinone) subunit SoeB: Rmf_19560; sulfite dehydrogenase (quinone) subunit SoeC: Rmf_19550.
Thiosulfate => Sulfite. Thiosulfate + Cyanide ion <=> Sulfite + Thiocyanate (R01931, EC 2.8.1.1). Catalysed by thiosulfate/3-mercaptopyruvate sulfurtransferase: Rmf_00350, Rmf_23710, Rmf_35300.
L-Homoserine => O-Succinyl-L-homoserine. Succinyl-CoA + L-Homoserine <=> CoA + O-Succinyl-L-homoserine (R01777, EC 2.3.1.46). Catalysed by homoserine O-acetyltransferase/O-succinyltransferase: metX (Rmf_01860), Rmf_37560, Rmf_51580.

[Other genes on the map]
cysA (Rmf_04780): sulfate/thiosulfate transport system ATP-binding protein [K02045; EC 7.3.2.3]
cysU (Rmf_04760): sulfate/thiosulfate transport system permease protein [K02046]
Rmf_04770: sulfate/thiosulfate transport system permease protein [K02047]
cysP (Rmf_04750): sulfate/thiosulfate transport system substrate-binding protein [K23163]

[Modules complete in this genome]
Cysteine biosynthesis, serine => cysteine (M00021)
Assimilatory sulfate reduction, sulfate => H2S (M00176)
Sulfide oxidation, sulfide => sulfur (M00985)
